UTP and CTP dephosphorylation II in Hapterophycus canaliculatus
Subsystem of phaeogem Hapterophycus canaliculatus MALE, a genome-scale metabolic model of Hapterophycus canaliculatus. It holds 3 reactions and 11 genes.

1. UTP:ammonia ligase(ADP-forming)
   ATP + UTP + L-glutamine + H2O => 2 H+ + ADP + phosphate + CTP + L-glutamate  (cytosol)
   Genes: (H_canaliculatus_M_contigs42725_1_1) or (H_canaliculatus_M_contigs32464_1_1) or (H_canaliculatus_M_contigs22952_1_1) or (H_canaliculatus_M_contigs1078_2_2) or (H_canaliculatus_M_contigs36614_1_1 and H_canaliculatus_M_contigs17570_1_1 and H_canaliculatus_M_contigs31319_1_1) or (H_canaliculatus_M_contigs9725_1_1) or (H_canaliculatus_M_contigs17570_1_1) or (H_canaliculatus_M_contigs36614_1_1) or (H_canaliculatus_M_contigs36614_1_1 and H_canaliculatus_M_contigs17570_1_1) or (H_canaliculatus_M_contigs9725_1_1 and H_canaliculatus_M_contigs42725_1_1) or (H_canaliculatus_M_contigs22952_1_1 and H_canaliculatus_M_contigs1078_2_2) or (H_canaliculatus_M_contigs31319_1_1)

2. ATP diphosphohydrolase (phosphate-forming)
   2 H2O + CTP => 2 H+ + 2 phosphate + CMP  (cytosol)
   Genes: (H_canaliculatus_M_contigs59237_2_1) or (H_canaliculatus_M_contigs76927_1_1) or (H_canaliculatus_M_contigs76927_1_1 and H_canaliculatus_M_contigs50463_1_1 and H_canaliculatus_M_contigs59237_2_1) or (H_canaliculatus_M_contigs76927_1_1 and H_canaliculatus_M_contigs50463_1_1) or (H_canaliculatus_M_contigs50463_1_1)

3. UTP diphosphohydrolase
   2 H2O + UTP => 2 H+ + 2 phosphate + UMP  (cytosol)
   Genes: (H_canaliculatus_M_contigs76927_1_1 and H_canaliculatus_M_contigs50463_1_1) or (H_canaliculatus_M_contigs59237_2_1) or (H_canaliculatus_M_contigs50463_1_1) or (H_canaliculatus_M_contigs76927_1_1) or (H_canaliculatus_M_contigs76927_1_1 and H_canaliculatus_M_contigs50463_1_1 and H_canaliculatus_M_contigs59237_2_1)